Organism: Desulfonatronospira thiodismutans ASO3-1. Proteins placed by automatic annotation (unreviewed entries).

Sub-pathway: L-leucine from 3-methyl-2-oxobutanoate
Step 1 of 4: 2-isopropylmalate synthase (EC 2.3.3.13). Genes: leuA (Dthio_PD0874, D6SS74)
  3-methyl-2-oxobutanoate + acetyl-CoA + H2O = (2S)-2-isopropylmalate + CoA + H(+) [RHEA:21524]
Step 2 of 4: 3-isopropylmalate dehydratase (EC 4.2.1.33). Genes: leuC (Dthio_PD0875, D6SS75), leuD (Dthio_PD0876, D6SS76)
  (2R,3S)-3-isopropylmalate = (2S)-2-isopropylmalate [RHEA:32287]
Step 4 of 4: branched-chain-amino-acid transaminase (EC 2.6.1.42). Genes: ilvE (Dthio_PD3818, D6SKE7)
  L-isoleucine + 2-oxoglutarate = (S)-3-methyl-2-oxopentanoate + L-glutamate [RHEA:24801]
  L-valine + 2-oxoglutarate = 3-methyl-2-oxobutanoate + L-glutamate [RHEA:24813]
  L-leucine + 2-oxoglutarate = 4-methyl-2-oxopentanoate + L-glutamate [RHEA:18321]

Pathway: L-leucine biosynthesis (amino-acid biosynthesis) in Desulfonatronospira thiodismutans ASO3-1.
